Pathway: Methane metabolism - Acidiphilium multivorum
KEGG pathway amv00680
Organism: Acidiphilium multivorum (Prokaryotes > Bacteria > Alphaproteobacteria > Acidiphilium)
Projected from a reference pathway through KEGG orthologs, so not all of it need apply to this organism.
Only part of this genome's gene assignments is listed here.
Class: Metabolism > Energy metabolism

Serine biosynthesis, glycerate-3P => serine (module M00020, complete in this genome):
(1) 3-Phospho-D-glycerate => 3-Phosphonooxypyruvate. 3-Phospho-D-glycerate + NAD+ <=> 3-Phosphonooxypyruvate + NADH + H+ (R01513, EC 1.1.1.95). Catalysed by D-3-phosphoglycerate dehydrogenase / 2-oxoglutarate reductase: ACMV_25610, ACMV_28970, serA (ACMV_29760), ACMV_P1_01020.
(2) 3-Phosphonooxypyruvate => O-Phospho-L-serine. O-Phospho-L-serine + 2-Oxoglutarate <=> 3-Phosphonooxypyruvate + L-Glutamate (R04173, EC 2.6.1.52). Catalysed by phosphoserine aminotransferase: serC (ACMV_29770).
(3) O-Phospho-L-serine => L-Serine. O-Phospho-L-serine + H2O <=> L-Serine + Orthophosphate (R00582, EC 3.1.3.3). Catalysed by phosphoserine phosphatase: serB (ACMV_31740).

Formaldehyde assimilation, serine pathway (module M00346, partly present):
(1) Glycine => L-Serine. 5,10-Methylenetetrahydrofolate + Glycine + H2O <=> Tetrahydrofolate + L-Serine (R00945, EC 2.1.2.1). Catalysed by glycine hydroxymethyltransferase: glyA (ACMV_23680).
(2) L-Serine => Hydroxypyruvate. L-Serine + Glyoxylate <=> Hydroxypyruvate + Glycine (R00588, EC 2.6.1.45). Catalysed by alanine-glyoxylate transaminase / serine-glyoxylate transaminase / serine-pyruvate transaminase: sgaA (ACMV_14160).
(3) Hydroxypyruvate => D-Glycerate. Reaction R01388.
(4) D-Glycerate => 2-Phospho-D-glycerate. D-Glycerate + ATP <=> 2-Phospho-D-glycerate + ADP (R08572, EC 2.7.1.165). Catalysed by glycerate 2-kinase: ttuD (ACMV_07360), ACMV_26980.
(5) 2-Phospho-D-glycerate <=> Phosphoenolpyruvate. 2-Phospho-D-glycerate <=> Phosphoenolpyruvate + H2O (R00658, EC 4.2.1.11). Catalysed by enolase 1/2/3: eno (ACMV_01920).
(6) Phosphoenolpyruvate => Oxaloacetate. Reaction R00345.
(7) Oxaloacetate => (S)-Malate. (S)-Malate + NAD+ <=> Oxaloacetate + NADH + H+ (R00342, EC 1.1.1.37). Catalysed by malate dehydrogenase: mdh (ACMV_34090).
(8) (S)-Malate => L-Malyl-CoA. Reaction R01256.
(9) L-Malyl-CoA => Glyoxylate. Reaction R00473.
(10) Glyoxylate => Glycine. Reaction R00588 (sgaA), as in step 2 of module M00346.

Formaldehyde assimilation, xylulose monophosphate pathway (module M00344, partly present):
(1) Formaldehyde => Glycerone. Reaction R01440.
(2) Glycerone => Glycerone phosphate. Reaction R01011.
(3) Glycerone phosphate <=> D-Fructose 1,6-bisphosphate. D-Fructose 1,6-bisphosphate <=> Glycerone phosphate + D-Glyceraldehyde 3-phosphate (R01068, EC 4.1.2.13). Catalysed by fructose-bisphosphate aldolase, class II: cbbA (ACMV_10900); fructose-bisphosphate aldolase, class I: fbaB (ACMV_04710).
(4) D-Fructose 1,6-bisphosphate => D-Fructose 6-phosphate. D-Fructose 1,6-bisphosphate + H2O <=> D-Fructose 6-phosphate + Orthophosphate (R00762, EC 3.1.3.11). Catalysed by fructose-1,6-bisphosphatase I: fbp (ACMV_10920); fructose-1,6-bisphosphatase II / sedoheptulose-1,7-bisphosphatase: glpX (ACMV_13430).

Further reactions:
Acetate <=> Acetyl phosphate. ATP + Acetate <=> ADP + Acetyl phosphate (R00315, EC 2.7.2.1). Catalysed by acetate kinase: ackA (ACMV_34010).
Acetate <=> Acetyl-CoA. ATP + Acetate + CoA <=> AMP + Diphosphate + Acetyl-CoA (R00235, EC 6.2.1.1). Catalysed by acetyl-CoA synthetase: ACMV_12430, acsA (ACMV_25390).
(2R)-3-Sulfolactate => 3-Sulfopyruvate. (2R)-3-Sulfolactate + NAD+ <=> 3-Sulfopyruvate + NADH + H+ (R07136, EC 1.1.1.37). Catalysed by malate dehydrogenase: mdh.
L-Serine => 5,10-Methylenetetrahydromethanopterin. L-Serine + 5,6,7,8-Tetrahydromethanopterin <=> 5,10-Methylenetetrahydromethanopterin + Glycine + H2O (R09099, EC 2.1.2.1). Catalysed by glycine hydroxymethyltransferase: glyA.
2-Phospho-D-glycerate <=> 3-Phospho-D-glycerate (R01518, EC 5.4.2.12). Catalysed by 2,3-bisphosphoglycerate-independent phosphoglycerate mutase: gpmI (ACMV_09820).
Formaldehyde <=> S-(Hydroxymethyl)glutathione. Glutathione + Formaldehyde <=> S-(Hydroxymethyl)glutathione (R06982, EC 4.4.1.22). Catalysed by S-(hydroxymethyl)glutathione synthase: gfa (ACMV_31250).
S-Formylglutathione => Formate. S-Formylglutathione + H2O <=> Formate + Glutathione (R00527, EC 3.1.2.12). Catalysed by S-formylglutathione hydrolase: ACMV_00020.

Modules complete in this genome:
Serine biosynthesis, glycerate-3P => serine (M00020)
